Organism: Liquorilactobacillus satsumensis DSM 16230 = JCM 12392. Proteins placed by automatic annotation (unreviewed entries).

Sub-pathway: D-glyceraldehyde 3-phosphate and glycerone phosphate from D-glucose
Step 2 of 4: glucose-6-phosphate isomerase (EC 5.3.1.9). Genes: pgi (FD50_GL000891, A0A0R1V607)
  alpha-D-glucose 6-phosphate = beta-D-fructose 6-phosphate [RHEA:11816]
Step 3 of 4: 6-phosphofructokinase (EC 2.7.1.11). Genes: pfkA (FD50_GL000166, A0A0R1V1H9)
  beta-D-fructose 6-phosphate + ATP = beta-D-fructose 1,6-bisphosphate + ADP + H(+) [RHEA:16109]

Sub-pathway: D-glyceraldehyde 3-phosphate from glycerone phosphate
Step 1 of 1: triose-phosphate isomerase (EC 5.3.1.1). Genes: tpiA (FD50_GL000054, A0A0R1V8T7)
  D-glyceraldehyde 3-phosphate = dihydroxyacetone phosphate [RHEA:18585]

Sub-pathway: pyruvate from D-glyceraldehyde 3-phosphate
Step 2 of 5: phosphoglycerate kinase (EC 2.7.2.3). Genes: pgk (FD50_GL000055, A0A0R1V275)
  (2R)-3-phosphoglycerate + ATP = (2R)-3-phospho-glyceroyl phosphate + ADP [RHEA:14801]
Step 3 of 5: phosphoglycerate mutase (2,3-diphosphoglycerate-dependent) (EC 5.4.2.11); phosphoglycerate mutase (2,3-diphosphoglycerate-independent) (EC 5.4.2.12). Genes: gpmA (FD50_GL001812, A0A0R1UVX8), gpmA (FD50_GL002237, A0A0R1V9I5)
  (2R)-2-phosphoglycerate = (2R)-3-phosphoglycerate [RHEA:15901]
Step 4 of 5: phosphopyruvate hydratase (EC 4.2.1.11). Genes: eno (FD50_GL000053, A0A0R1V2A4), eno (FD50_GL000756, A0A0R1VAM9)
  (2R)-2-phosphoglycerate = phosphoenolpyruvate + H2O [RHEA:10164]
Step 5 of 5: pyruvate kinase (EC 2.7.1.40). Genes: FD50_GL000167 (A0A0R1V1C8)
  pyruvate + ATP = phosphoenolpyruvate + ADP + H(+) [RHEA:18157]

Pathway: glycolysis (carbohydrate degradation) in Liquorilactobacillus satsumensis DSM 16230 = JCM 12392.
